Mannose type O-glycan biosynthesis - Bactrocera oleae (olive fruit fly)
KEGG pathway bod00515
Organism: Bactrocera oleae (olive fruit fly) (Eukaryotes > Animals > Insects > Diptera)
Genes are placed on KEGG's reference pathway by orthology. The organism may not use every step.
Class: Metabolism > Glycan biosynthesis and metabolism

Reactions
- Dolichyl phosphate D-mannose + [Protein]-L-serine => (Man)1 (Ser/Thr)1. Dolichyl phosphate D-mannose + [Protein]-L-serine <=> Dolichyl phosphate + G13027 (R07620, EC 2.4.1.109). Catalysed by dolichyl-phosphate-mannose-protein mannosyltransferase: rt (106621062).
- (GalNAc)1 (GlcNAc)1 (Man)1 (Rib-ol)1 (P)2 (Ser/Thr)1 => (GalNAc)1 (GlcNAc)1 (Man)1 (Rib-ol)2 (P)3 (Ser/Thr)1. G13093 + CDP-ribitol <=> G13094 + CMP (R12295, EC 2.7.8.-). Catalysed by fukutin-related protein: 106614758.
- (GalNAc)1 (GlcNAc)1 (Man)1 (Rib-ol)2 (Xyl)1 (P)3 (Ser/Thr)1 => (GalNAc)1 (GlcA)1 (GlcNAc)1 (Man)1 (Rib-ol)2 (Xyl)1 (P)3 (Ser/Thr)1. G13095 + UDP-D-glucuronate <=> G13096 + UDP (R12296, EC 2.4.1.-). Catalysed by beta-1,4-glucuronyltransferase 1: 106617495.
